A KEGG organism pathway
Organism: Bufo bufo (common toad) (Eukaryotes > Animals > Amphibians > Anura)
Projected from a reference pathway through KEGG orthologs, so not all of it need apply to this organism.

[Genes]
COL1A1 (121005078): collagen alpha-1(I) chain isoform X1 [K06236]
COL1A2 (121002619): collagen alpha-2(I) chain [K06236]
COL3A1 (121007374): collagen alpha-1(III) chain [K19720]
COL5A2 (121007442): collagen alpha-2(V) chain [K19721]
COL27A1 (120977178): collagen alpha-1(XXVII) chain [K19721]
COL5A3 (120986375): collagen alpha-3(V) chain isoform X1 [K19721]
120977696: collagen alpha-1(I) chain-like [K19721]
COL11A2 (120978201): collagen alpha-2(XI) chain [K19721]
COL5A1 (120978233): collagen alpha-1(V) chain isoform X1 [K19721]
COL24A1 (120978999): collagen alpha-1(XXIV) chain [K19721]
COL11A1 (120979187): collagen alpha-1(XI) chain [K19721]
120999162: collagen type IX alpha [K08131]
120993795: collagen type IX alpha [K08131]
COL9A3 (121003842): collagen alpha-3(IX) chain [K08131]
DCN (120979809): decorin [K04660]
VCAN (120992499): versican core protein isoform X1 [K06793]
ELN (120994800): elastin isoform X1 [K14211]
COL6A2 (121007350): collagen alpha-2(VI) chain [K06238]
COL6A1 (121007351): collagen alpha-1(VI) chain [K06238]
COL6A3 (121007732): collagen alpha-3(VI) chain isoform X1 [K06238]
121001130: collagen alpha-6(VI) chain-like isoform X1 [K06238]
121002731: collagen alpha-6(VI) chain-like [K06238]
THBS1 (120981693): thrombospondin-1 [K16857]
THBS2 (120998615): thrombospondin-2 [K04659]
COMP (120991617): cartilage oligomeric matrix protein [K04659]
THBS3 (120981816): thrombospondin-3 [K04659]
THBS4 (120992406): thrombospondin-4 [K04659]
FBN1 (120985829): fibrillin-1 [K06825]
120989621: fibrillin-2-like [K23342]
FBN2 (120988486): fibrillin-2 [K23342]
COL4A6 (121009304): collagen alpha-6(IV) chain isoform X1 [K06237]
COL4A5 (121009306): collagen alpha-5(IV) chain isoform X1 [K06237]
COL4A1 (120995794): collagen alpha-1(IV) chain [K06237]
COL4A2 (120995795): collagen alpha-2(IV) chain [K06237]
FBLN1 (121006300): fibulin-1 isoform X1 [K17307]
FBLN2 (120979061): fibulin-2 [K17307]
HSPG2 (120994841): basement membrane-specific heparan sulfate proteoglycan core protein isoform X1 [K06255]
NID2 (120982212): LOW QUALITY PROTEIN: nidogen-2 [K06826]
FN1 (121007631): fibronectin isoform X1 [K05717]
SDC1 (120997334): syndecan-1 isoform X1 [K06257]
SDC3 (120995268): syndecan-3 [K16337]
121006157: syndecan 4 [K16338]
AGRN (120997099): agrin isoform X1 [K06254]
BGN (120977953): biglycan [K08118]
DSG2 (121002055): desmoglein-2 isoform X1 [K07597]
PKP2 (121003827): plakophilin-2 isoform X1 [K12642]
JUP (121005251): LOW QUALITY PROTEIN: junction plakoglobin [K10056]
DSP (121001158): desmoplakin isoform X1 [K10381]
120991059: vimentin-like [K07606]
VIM (121002612): LOW QUALITY PROTEIN: vimentin [K07606]
121002874: vimentin-1/2 [K07606]
120998219: glial fibrillary acidic protein-like [K07610]
DES (121008866): desmin isoform X1 [K07610]
LAMA2 (120998483): laminin subunit alpha-2 isoform X1 [K05637]
LAMA1 (121001486): laminin subunit alpha-1 [K05637]
ITGA1 (120992343): integrin alpha-1 [K06480]
ITGA2 (120992342): integrin alpha-2 [K06481]
ITGA2B (121003938): integrin alpha-IIb [K06476]
ITGA3 (121003312): integrin alpha-3 [K06482]
ITGA4 (121007514): integrin alpha-4 isoform X1 [K06483]
ITGA5 (120996129): integrin alpha-5 [K06484]
ITGA6 (121008514): integrin alpha-6 isoform X1 [K06485]
ITGA7 (120995974): integrin alpha-7 isoform X1 [K06583]
ITGA8 (121002908): integrin alpha-8 isoform X1 [K06584]
ITGA9 (121002489): integrin alpha-9 [K06585]
ITGA10 (120982595): integrin alpha-10 [K06586]
ITGA11 (120986039): integrin alpha-11 isoform X1 [K06587]
120977161: LOW QUALITY PROTEIN: integrin alpha-V-like [K06487]
ITGB1 (121002751): integrin beta-1 isoform X1 [K05719]
ITGB3 (121003743): LOW QUALITY PROTEIN: integrin beta-3 [K06493]
ITGB4 (121005942): integrin beta-4 isoform X1 [K06525]
ITGB5 (121007755): integrin beta-5 [K06588]
ITGB6 (121008886): integrin beta-6 [K06589]
ITGB7 (120996091): integrin beta-7 isoform X1 [K06590]
ITGB8 (121001489): integrin beta-8 [K06591]
TLN1 (120991940): talin-1 isoform X1 [K06271]
TLN2 (120985625): LOW QUALITY PROTEIN: talin-2 [K06271]
VCL (121005853): LOW QUALITY PROTEIN: vinculin [K05700]
ACTN3 (120980520): alpha-actinin-3 [K21073]
ACTN2 (120998787): alpha-actinin-2 [K21073]
121008493: actin, cytoplasmic 1 [K05692]
ACTG1 (121003202): actin, cytoplasmic 2 [K05692]
DAG1 (120979750): dystroglycan [K06265]
SGCA (121003652): alpha-sarcoglycan [K12565]
SGCE (121000641): epsilon-sarcoglycan isoform X1 [K27061]
SGCB (120990219): beta-sarcoglycan isoform X1 [K12566]
SGCD (121007792): delta-sarcoglycan [K12563]
SGCG (120996346): gamma-sarcoglycan isoform X1 [K12564]
SGCZ (120990186): zeta-sarcoglycan isoform X1 [K27062]
SSPN (121003733): sarcospan [K22194]
DMD (120995647): LOW QUALITY PROTEIN: dystrophin [K10366]
SNTA1 (121004824): alpha-1-syntrophin [K24063]
SNTB2 (120980500): beta-2-syntrophin [K24064]
SNTB1 (121001087): beta-1-syntrophin [K24064]
DTNA (121001316): dystrobrevin alpha isoform X1 [K26998]
FLNC (120985258): filamin-C isoform X1 [K27393]
ATP1A3 (120990871): sodium/potassium-transporting ATPase subunit alpha-3 isoform X1 [K01539; EC 7.2.2.13]
120981733: sodium/potassium-transporting ATPase subunit alpha-2 [K01539; EC 7.2.2.13]
ATP1A1 (120994305): sodium/potassium-transporting ATPase subunit alpha-1 [K01539; EC 7.2.2.13]
ATP1B3 (120997622): sodium/potassium-transporting ATPase subunit beta-3 [K01540]
ATP1B1 (120994939): sodium/potassium-transporting ATPase subunit beta-1 [K01540]
ATP1B4 (120977676): protein ATP1B4 [K01540]
120986732: sodium/potassium-transporting ATPase subunit beta-2-like [K01540]
ANK3 (121004881): ankyrin-3 isoform X1 [K09259]
SPTAN1 (120977045): spectrin alpha chain, non-erythrocytic 1 isoform X1 [K06114]
SPTBN1 (120998873): spectrin beta chain, non-erythrocytic 1 isoform X1 [K06115]
SPTBN5 (120982533): spectrin beta chain, non-erythrocytic 5 [K06115]
SPTBN4 (120977965): spectrin beta chain, non-erythrocytic 4 [K06115]
SPTBN2 (120980793): spectrin beta chain, non-erythrocytic 2 isoform X1 [K23932]
CSRP3 (120980188): cysteine and glycine-rich protein 3 [K09377]
120997985: cysteine and glycine-rich protein 2 [K09377]
CSRP2 (120980890): cysteine and glycine-rich protein 2 [K09377]
121005322: myosin-3 [K24220]
121005323: myosin-1B [K24220]
121005827: myosin-1B-like [K24220]
121009399: myosin-4-like [K24220]
121009588: myosin-4-like [K24220]
121009589: myosin-4-like [K24220]
120977573: myosin-4-like [K24220]
MYH15 (120995607): myosin-15 isoform X1 [K24220]
MYH7B (121003258): myosin-7B isoform X1 [K24220]
120989043: myosin-6 isoform X1 [K17751]
MYH10 (121005005): myosin-10 isoform X1 [K10352]
MYH11 (121008895): myosin-11 isoform X1 [K10352]
120995361: myosin-10-like [K10352]
MYH9 (120978955): myosin-9 isoform X1 [K10352]
MYL1 (121008317): myosin light chain 1/3, skeletal muscle isoform isoform X1 [K05738]
MYL3 (121002039): myosin light chain 3 [K12749]
MYL4 (121004825): myosin light chain 4 [K12750]
MYL2 (120988545): myosin regulatory light chain 2, ventricular/cardiac muscle isoform [K10351]
MYL7 (120986174): myosin regulatory light chain 2, atrial isoform [K12754]
MYL9 (121003248): myosin regulatory light polypeptide 9 isoform X1 [K12755]
MYL11 (120983732): myosin regulatory light chain 2, skeletal muscle isoform [K12758]
MYBPC1 (120978881): myosin-binding protein C, slow-type isoform X1 [K12557]
121001720: myosin-binding protein C, fast-type-like isoform X1 [K12558]
121001740: myosin-binding protein C, fast-type-like isoform X1 [K12558]
MYBPC3 (120980236): myosin-binding protein C, cardiac-type isoform X1 [K12568]
120980701: actin, alpha skeletal muscle 3 [K10354]
120998599: actin, alpha cardiac muscle 2 [K12314]
ACTC1 (120981786): actin, alpha cardiac muscle 1 [K12314]
120988887: actin, alpha cardiac muscle 1 [K12314]
TNNC1 (120979457): troponin C, slow skeletal and cardiac muscles [K05865]
120998220: troponin C, slow skeletal and cardiac muscles-like [K05865]
TNNI1 (120995150): troponin I, slow skeletal muscle [K10371]
120986958: troponin I, slow skeletal muscle-like [K10371]
TNNT1 (121001408): troponin T, slow skeletal muscle isoform X1 [K10372]
TNNC2 (121004818): troponin C, skeletal muscle isoform X1 [K12042]
TNNI2 (120980808): troponin I, fast skeletal muscle [K12043]
TNNT3 (120980616): troponin T, fast skeletal muscle isoform X1 [K12046]
TNNI3 (121001385): troponin I, cardiac muscle isoform X1 [K12044]
TNNT2 (120995152): troponin T, cardiac muscle isoform X1 [K12045]
TPM2 (120991942): tropomyosin beta chain isoform X1 [K09290]
120982367: tropomyosin alpha-3 chain-like isoform X1 [K09290]
TPM1 (120985624): tropomyosin alpha-1 chain isoform X1 [K09290]
TPM4 (120989523): tropomyosin alpha-4 chain isoform X1 [K10375]
TTN (121008927): titin isoform X1 [K12567; EC 2.7.11.1]
TCAP (121004790): telethonin [K19879]
NEB (121008667): nebulin isoform X1 [K18267]
NEBL (121002835): nebulette isoform X1 [K25865]
MYOZ1 (121005035): myozenin-1 [K26050]
MYOZ2 (120989887): myozenin-2 [K26050]
MYOZ3 (121008124): myozenin-3 [K26050]
PDLIM3 (120990153): LOW QUALITY PROTEIN: PDZ and LIM domain protein 3 [K23353]
PDLIM4 (120977306): PDZ and LIM domain protein 4 isoform X1 [K23353]
PDLIM1 (121003126): PDZ and LIM domain protein 1 isoform X1 [K23353]
CAPZA2 (120981728): F-actin-capping protein subunit alpha-2 [K10364]
CAPZA1 (120994968): F-actin-capping protein subunit alpha-1 [K10364]
CAPZB (120994203): F-actin-capping protein subunit beta isoform X1 [K10365]
XIRP1 (121002341): xin actin-binding repeat-containing protein 1 [K27381]
XIRP2 (121008430): xin actin-binding repeat-containing protein 2 isoform X1 [K27381]
NRAP (121004617): nebulin-related-anchoring protein [K24421]
MYPN (121004072): LOW QUALITY PROTEIN: myopalladin [K22028]
PDLIM5 (120989823): PDZ and LIM domain protein 5 isoform X1 [K19867]
LDB3 (121004671): LIM domain-binding protein 3 isoform X1 [K19867]
PDLIM7 (120977491): PDZ and LIM domain protein 7 isoform X1 [K19867]
TMOD4 (120981751): tropomodulin-4 [K10370]
120985805: tropomodulin-3-like [K10370]
120985806: tropomodulin-2-like [K10370]
TMOD1 (120989285): tropomodulin-1 isoform X1 [K10370]
ZYX (121003148): zyxin isoform X1 [K06273]
FHL1 (121009176): four and a half LIM domains protein 1 [K14365]
FHL2 (120995660): four and a half LIM domains protein 2 [K14380]
FHL3 (120995313): four and a half LIM domains protein 3 [K24414]
120997649: leiomodin-1-like [K22030]
LMOD2 (120981977): leiomodin-2 [K22030]
LMOD1 (120995182): leiomodin-1 [K22030]
LMOD3 (120978455): leiomodin-3 [K22030]
ANKRD1 (121003669): ankyrin repeat domain-containing protein 1 [K21433]
ANKRD2 (121005259): ankyrin repeat domain-containing protein 2 [K21434]
FMNL1 (121005858): formin-like protein 1 [K23957]
FMNL2 (121008661): formin-like protein 2 isoform X1 [K23957]
FMNL3 (120995944): formin-like protein 3 isoform X1 [K23957]
INF2 (120982376): inverted formin-2 isoform X1 [K23958]
DAAM1 (120981680): disheveled-associated activator of morphogenesis 1 isoform X1 [K04512]
DAAM2 (120999788): LOW QUALITY PROTEIN: disheveled-associated activator of morphogenesis 2 [K04512]
DIAPH1 (121008781): protein diaphanous homolog 1 isoform X1 [K05740]
DIAPH2 (121009313): protein diaphanous homolog 2 isoform X1 [K05741]
DIAPH3 (120995893): LOW QUALITY PROTEIN: protein diaphanous homolog 3 [K05745]
MYOM2 (120998068): myomesin-2 isoform X1 [K24495]
MYOM1 (121001030): LOW QUALITY PROTEIN: myomesin-1 [K24495]
MYOM3 (120995353): myomesin-3 isoform X1 [K24495]
ENO1 (120997258): enolase isoform X1 [K01689; EC 4.2.1.11]
120990556: beta-enolase-like [K01689; EC 4.2.1.11]
120986650: beta-enolase [K01689; EC 4.2.1.11]
ANK2 (120989897): ankyrin-2 isoform X1 [K09255]
CKM (120984654): creatine kinase M-type [K27382; EC 2.7.3.2]
TRIM54 (120997001): tripartite motif-containing protein 54 [K10653]
TRIM55 (121001369): tripartite motif-containing protein 55 isoform X1 [K10654]
TRIM63 (120995194): E3 ubiquitin-protein ligase TRIM63 [K10655; EC 2.3.2.27]
AMPD3 (120980962): AMP deaminase 3 isoform X1 [K01490; EC 3.5.4.6]
AMPD1 (120994995): AMP deaminase 1 [K01490; EC 3.5.4.6]
AMPD2 (120995086): AMP deaminase 2 isoform X1 [K01490; EC 3.5.4.6]
OBSCN (121000925): obscurin isoform X1 [K17531; EC 2.7.11.1]
CAPN3 (120981853): calpain-3 isoform X1 [K08573; EC 3.4.22.54]
PLEC (121001927): plectin isoform X1 [K10388]
SYNE3 (120982607): nesprin-3 isoform X1 [K21761]
SYNE1 (120998709): nesprin-1 isoform X1 [K19326]
SYNE2 (120982528): nesprin-2 [K19346]
SUN2 (120979645): SUN domain-containing protein 2 isoform X1 [K19347]
SUN1 (121009024): SUN domain-containing protein 1 isoform X1 [K19347]
TMEM43 (120979451): transmembrane protein 43 [K27488]
EMD (120977313): emerin isoform X1 [K12569]
LBR (120999603): delta(14)-sterol reductase LBR isoform X1 [K19532; EC 1.3.1.70]
LMNA (120982346): lamin [K12641]
LMNB2 (120989612): lamin-B2 [K07611]
120985868: lamin B [K07611]
LMNB1 (120988482): lamin-B1 isoform X1 [K07611]

The pathway described above: Cytoskeleton in muscle cells - Bufo bufo (common toad)
KEGG pathway bbuf04820
Class: Cellular Processes > Cell motility

[Related pathways]
ECM-receptor interaction; Motor proteins
